Tetrahydrofolate biosynthesis in Bartonella koehlerae C-29

Class: Cofactor biosynthesis. Proteins placed by automatic annotation (unreviewed entries).

Sub-pathway: 7,8-dihydrofolate from 2-amino-4-hydroxy-6-hydroxymethyl-7,8-dihydropteridine diphosphate and 4-aminobenzoate
Step 2 of 2: tetrahydrofolate synthase (EC 6.3.2.17); dihydrofolate synthase (EC 6.3.2.12). Genes: O9A_00325 (A0A067W7Y5)
  (6S)-5,6,7,8-tetrahydrofolyl-(gamma-L-Glu)(n) + L-glutamate + ATP = (6S)-5,6,7,8-tetrahydrofolyl-(gamma-L-Glu)(n+1) + ADP + phosphate + H(+) [RHEA:10580]
  7,8-dihydropteroate + L-glutamate + ATP = 7,8-dihydrofolate + ADP + phosphate + H(+) [RHEA:23584]
  10-formyltetrahydrofolyl-(gamma-L-Glu)(n) + L-glutamate + ATP = 10-formyltetrahydrofolyl-(gamma-L-Glu)(n+1) + ADP + phosphate + H(+) [RHEA:51904]
  (6R)-5,10-methylenetetrahydrofolyl-(gamma-L-Glu)(n) + L-glutamate + ATP = (6R)-5,10-methylenetetrahydrofolyl-(gamma-L-Glu)(n+1) + ADP + phosphate + H(+) [RHEA:51912]

Sub-pathway: 5,6,7,8-tetrahydrofolate from 7,8-dihydrofolate
Step 1 of 1: dihydrofolate reductase (EC 1.5.1.3). Genes: O9A_01200 (A0A067W6X5)
  (6S)-5,6,7,8-tetrahydrofolate + NADP(+) = 7,8-dihydrofolate + NADPH + H(+) [RHEA:15009]
